Phenylalanine metabolism - Bordetella hinzii
KEGG pathway bhz00360
Organism: Bordetella hinzii (Prokaryotes > Bacteria > Betaproteobacteria > Bordetella)
Derived from the reference map by orthology, which does not show that the pathway is active here.
Class: Metabolism > Amino acid metabolism

[Phenylacetate degradation, phenylaxetate => acetyl-CoA/succinyl-CoA (module M00878, partly present)]
Step 1: Phenylacetic acid => Phenylacetyl-CoA. ATP + Phenylacetic acid + CoA <=> AMP + Diphosphate + Phenylacetyl-CoA (R02539, EC 6.2.1.30). Catalysed by phenylacetate-CoA ligase: paaK_1 (ACR54_01627), paaK_2 (ACR54_03037).
Step 2: Phenylacetyl-CoA => 2-(1,2-Epoxy-1,2-dihydrophenyl)acetyl-CoA. Phenylacetyl-CoA + Oxygen + NADPH + H+ <=> 2-(1,2-Epoxy-1,2-dihydrophenyl)acetyl-CoA + H2O + NADP+ (R09838, EC 1.14.13.149). Catalysed by ring-1,2-phenylacetyl-CoA epoxidase subunit PaaA: paaA (ACR54_03045); ring-1,2-phenylacetyl-CoA epoxidase subunit PaaB: paaB (ACR54_03044); ring-1,2-phenylacetyl-CoA epoxidase subunit PaaC: paaC (ACR54_03043); ring-1,2-phenylacetyl-CoA epoxidase subunit PaaD: paaD (ACR54_03042); ring-1,2-phenylacetyl-CoA epoxidase subunit PaaE: paaE (ACR54_03041).
Step 3: 2-(1,2-Epoxy-1,2-dihydrophenyl)acetyl-CoA <=> 2-Oxepin-2(3H)-ylideneacetyl-CoA (R09837, EC 5.3.3.18). Catalysed by 2-(1,2-epoxy-1,2-dihydrophenyl)acetyl-CoA isomerase: fadB_1 (ACR54_01950), paaG_2 (ACR54_03039).
Step 4: 2-Oxepin-2(3H)-ylideneacetyl-CoA => 3-Oxo-5,6-dehydrosuberyl-CoA semialdehyde. Reaction R09836. No gene is listed for this step.
Step 5: 3-Oxo-5,6-dehydrosuberyl-CoA semialdehyde => 3-Oxo-5,6-dehydrosuberyl-CoA. Reaction R09820. No gene is listed for this step.
Step 6: 3-Oxo-5,6-dehydrosuberyl-CoA => 5-Carboxy-2-pentenoyl-CoA. 3-Oxo-5,6-dehydrosuberyl-CoA + CoA <=> 5-Carboxy-2-pentenoyl-CoA + Acetyl-CoA (R09839, EC 2.3.1.223). Catalysed by 2-(1,2-epoxy-1,2-dihydrophenyl)acetyl-CoA isomerase: fadB_1, paaG_2.
Step 7: 5-Carboxy-2-pentenoyl-CoA => (3S)-3-Hydroxyadipyl-CoA. 5-Carboxy-2-pentenoyl-CoA + H2O <=> (3S)-3-Hydroxyadipyl-CoA (R06942, EC 4.2.1.17). Catalysed by enoyl-CoA hydratase: echA8_10 (ACR54_04332).
Step 8: (3S)-3-Hydroxyadipyl-CoA => 3-Oxoadipyl-CoA. (3S)-3-Hydroxyadipyl-CoA + NAD+ <=> 3-Oxoadipyl-CoA + NADH + H+ (R06941, EC 1.1.1.157). Catalysed by 3-hydroxybutyryl-CoA dehydrogenase: mmgB_1 (ACR54_00274), mmgB_2 (ACR54_00374), paaH_1 (ACR54_02766), paaH_2 (ACR54_04301).
Step 9: 3-Oxoadipyl-CoA => Succinyl-CoA. Reaction R00829. No gene is listed for this step.

[Trans-cinnamate degradation, trans-cinnamate => acetyl-CoA (module M00545, partly present)]
Step 1: trans-Cinnamate => cis-3-(3-Carboxyethenyl)-3,5-cyclohexadiene-1,2-diol. trans-Cinnamate + Oxygen + NADH + H+ <=> cis-3-(3-Carboxyethenyl)-3,5-cyclohexadiene-1,2-diol + NAD+ (R06783, EC 1.14.12.19). Catalysed by 3-phenylpropionate/trans-cinnamate dioxygenase ferredoxin reductase component: camA (ACR54_01067), andAa (ACR54_01699), thcD (ACR54_04420).
Step 2: cis-3-(3-Carboxyethenyl)-3,5-cyclohexadiene-1,2-diol => trans-2,3-Dihydroxycinnamate. Reaction R06785. No gene is listed for this step.
Step 3: From the substrate of step 1: trans-Cinnamate => trans-3-Hydroxycinnamate. Reaction R06781. No gene is listed for this step.
Step 4: trans-3-Hydroxycinnamate => trans-2,3-Dihydroxycinnamate. trans-3-Hydroxycinnamate + Oxygen + NADH + H+ <=> trans-2,3-Dihydroxycinnamate + H2O + NAD+ (R06787, EC 1.14.13.127). Catalysed by 3-(3-hydroxy-phenyl)propionate hydroxylase: mhpA_1 (ACR54_00736), mhpA_2 (ACR54_04380), mhpA_3 (ACR54_04635).
Step 5: trans-2,3-Dihydroxycinnamate => 2-Hydroxy-6-ketononatrienedioate. Reaction R06788. No gene is listed for this step.
Step 6: 2-Hydroxy-6-ketononatrienedioate => 2-Hydroxy-2,4-pentadienoate. Reaction R06789. No gene is listed for this step.
Step 7: 2-Hydroxy-2,4-pentadienoate => 4-Hydroxy-2-oxopentanoate. 2-Hydroxy-2,4-pentadienoate + H2O <=> 4-Hydroxy-2-oxopentanoate (R02601, EC 4.2.1.80). Catalysed by 2-keto-4-pentenoate hydratase: mhpD (ACR54_00826).
Step 8: 4-Hydroxy-2-oxopentanoate => Acetaldehyde. Acetaldehyde + Pyruvate <=> 4-Hydroxy-2-oxopentanoate (R00750, EC 4.1.3.39). Catalysed by 4-hydroxy 2-oxovalerate aldolase: mhpE (ACR54_00829).
Step 9: Acetaldehyde <=> Acetyl-CoA. Acetaldehyde + CoA + NAD+ <=> Acetyl-CoA + NADH + H+ (R00228, EC 1.2.1.10). Catalysed by acetaldehyde dehydrogenase: mhpF (ACR54_00828).

[Further reactions]
- 3-(3-Hydroxyphenyl)propanoic acid => 3-(2,3-Dihydroxyphenyl)propanoate. 3-(3-Hydroxyphenyl)propanoic acid + Oxygen + NADH + H+ <=> 3-(2,3-Dihydroxyphenyl)propanoate + H2O + NAD+ (R06786, EC 1.14.13.127). Catalysed by 3-(3-hydroxy-phenyl)propionate hydroxylase: mhpA_1, mhpA_2, mhpA_3.
- Phenylpropanoate => cis-3-(Carboxy-ethyl)-3,5-cyclo-hexadiene-1,2-diol. Phenylpropanoate + Oxygen + NADH + H+ <=> cis-3-(Carboxy-ethyl)-3,5-cyclo-hexadiene-1,2-diol + NAD+ (R06782, EC 1.14.12.19). Catalysed by 3-phenylpropionate/trans-cinnamate dioxygenase ferredoxin reductase component: camA, andAa, thcD.
- Phenylacetyl-CoA => Phenylacetic acid. Phenylacetyl-CoA + H2O <=> Phenylacetic acid + CoA (R09840, EC 3.1.2.-). Catalysed by acyl-CoA thioesterase: paaI (ACR54_03038).
- Phenylpyruvate <=> L-Phenylalanine. L-Phenylalanine + 2-Oxoglutarate <=> Phenylpyruvate + L-Glutamate (R00694, EC 2.6.1.1, 2.6.1.57, 2.6.1.9). Catalysed by aspartate aminotransferase: ACR54_00410; histidinol-phosphate aminotransferase: hisC2_1 (ACR54_03085), hisC (ACR54_03437), hisC2_2 (ACR54_04493); aromatic-amino-acid transaminase: tyrB (ACR54_01937).
- D-Phenylalanine => Phenylpyruvate. D-Phenylalanine + H2O + Quinone <=> Phenylpyruvate + Ammonia + Hydroquinone (R01374, EC 1.4.5.1). Catalysed by D-amino-acid dehydrogenase: dadA_1 (ACR54_02141), dadA_2 (ACR54_02768), dadA_3 (ACR54_03463).
- Phenylpyruvate => 2-Hydroxyphenylacetate. Phenylpyruvate + Oxygen <=> 2-Hydroxyphenylacetate + CO2 (R01372, EC 1.13.11.27). Catalysed by 4-hydroxyphenylpyruvate dioxygenase: hpd (ACR54_03961).
- D-Phenylalanine <=> Phenylpyruvate. D-Phenylalanine + 2-Oxoglutarate <=> Phenylpyruvate + D-Glutamate (R01582, EC 2.6.1.21). Catalysed by D-alanine transaminase: dat (ACR54_00158).
- 2-Phenylacetamide => Phenylacetic acid. 2-Phenylacetamide + H2O <=> Phenylacetic acid + Ammonia (R02540, EC 3.5.1.4). Catalysed by amidase: aam (ACR54_03521), nylA (ACR54_04433), atzE_3 (ACR54_04443).
- L-Phenylalanine => 2-Phenylacetamide. L-Phenylalanine + Oxygen <=> 2-Phenylacetamide + CO2 (R00698, EC 1.11.1.21). Catalysed by catalase-peroxidase: katG (ACR54_04620).

[Compounds on the reference map, across all species]
Pyruvate; Acetyl-CoA; Succinate; L-Phenylalanine; L-Tyrosine; Acetaldehyde; Succinyl-CoA; Fumarate; Phenylpyruvate; trans-Cinnamate; Benzoyl-CoA; Phenylacetyl-CoA; 2-Hydroxy-2,4-pentadienoate; Phenylacetaldehyde; 4-Hydroxyphenylacetate; 3-(2-Hydroxyphenyl)propanoate; trans-2-Hydroxycinnamate; alpha-Oxo-benzeneacetic acid; 3-Oxoadipyl-CoA; D-Phenylalanine; 2-Phenylacetamide; 2-Hydroxy-3-phenylpropenoate; N-Acetyl-L-phenylalanine; 4-Hydroxy-2-oxopentanoate; 3-(2,3-Dihydroxyphenyl)propanoate; Phenylacetylglutamine; 2-Hydroxy-6-oxonona-2,4-diene-1,9-dioate; Phenethylamine; 3-Hydroxyphenylacetate; Phenylacetylglycine; Phenyllactate; Phenylpropanoate; 2-Hydroxyphenylacetate; Phenylethyl alcohol; 2,6-Dihydroxyphenylacetate; Phenylacetic acid; 3-(3-Hydroxyphenyl)propanoic acid; cis-3-(Carboxy-ethyl)-3,5-cyclo-hexadiene-1,2-diol; trans-3-Hydroxycinnamate; cis-3-(3-Carboxyethenyl)-3,5-cyclohexadiene-1,2-diol; trans-2,3-Dihydroxycinnamate; 2-Hydroxy-6-ketononatrienedioate; 5-Carboxy-2-pentenoyl-CoA; (3S)-3-Hydroxyadipyl-CoA; Phenylglyoxylyl-CoA; 3-Oxo-5,6-dehydrosuberyl-CoA; 3-Oxo-5,6-dehydrosuberyl-CoA semialdehyde; 2-Oxepin-2(3H)-ylideneacetyl-CoA; 2-(1,2-Epoxy-1,2-dihydrophenyl)acetyl-CoA

[Related pathways]
- Glycolysis / Gluconeogenesis; Citrate cycle (TCA cycle); Tyrosine metabolism; Benzoate degradation; Phenylalanine, tyrosine and tryptophan biosynthesis; Styrene degradation
